DNA replication - Buttiauxella selenatireducens
KEGG pathway bsel03030
Organism: Buttiauxella selenatireducens (Prokaryotes > Bacteria > Enterobacteria > Buttiauxella)
Genes are placed on KEGG's reference pathway by orthology. The organism may not use every step.
Only part of this genome's gene assignments is listed here.
Class: Genetic Information Processing > Replication and repair

## Genes
  ligA (RHD99_06195): DNA ligase (NAD+) [K01972; EC 6.5.1.2]
  ligB (RHD99_23565): DNA ligase (NAD+) [K01972; EC 6.5.1.2]
  RHD99_05375: DnaB-like helicase C-terminal domain-containing protein [K02314; EC 5.6.2.3]
  dnaG (RHD99_20530): DNA primase [K02316; EC 2.7.7.101]
  polA (RHD99_23665): DNA polymerase I [K02335; EC 2.7.7.7]
  dnaE (RHD99_19655): DNA polymerase III subunit alpha [K02337; EC 2.7.7.7]
  dnaN (RHD99_00010): DNA polymerase III subunit beta [K02338; EC 2.7.7.7]
  RHD99_02730: DNA polymerase III subunit chi [K02339; EC 2.7.7.7]
  holA (RHD99_17725): DNA polymerase III subunit delta [K02340; EC 2.7.7.7]
  holB (RHD99_15270): DNA polymerase III subunit delta' [K02341; EC 2.7.7.7]
  dnaQ (RHD99_19495): DNA polymerase III subunit epsilon [K02342; EC 2.7.7.7]
  dnaX (RHD99_18665): DNA polymerase III subunit gamma/tau [K02343; EC 2.7.7.7]
  RHD99_02985: DNA polymerase III subunit psi [K02344; EC 2.7.7.7]
  ssb (RHD99_13565): single-strand DNA-binding protein [K03111]
  ssb1 (RHD99_22200): single-strand DNA-binding protein [K03111]
  rnhA (RHD99_19500): ribonuclease HI [K03469; EC 3.1.26.4]
  rnhB (RHD99_19660): ribonuclease HII [K03470; EC 3.1.26.4]
